ATXN3
Organism: Homo sapiens
Evidence: text mining, prediction, high-throughput screens or automatic expansion of pathway diagrams; not curated as such by hand
Identifier: P54252
Protein name: Ataxin-3

Text-mined or predicted regulation:
FOXO4 (Forkhead box protein O4) induces transcription of ATXN3 [ExTRI; PMID 21536589]
TP53 (Cellular tumor antigen p53) induces transcription of ATXN3 [ExTRI, PAZAR, DoRothEA confidence D; PMID 21092747]
Transcription factors without a cited paper, each regulates transcription of ATXN3: CTCF [ENCODE-proximal, PAZAR, DoRothEA confidence D]; E2F1, EGR1, ETS1, FOS, FOXA1, MITF, SPI1, TFAP2C [PAZAR, DoRothEA confidence D]; MAX, USF1, USF2 [ENCODE-proximal]
Phosphorylation at Ser29 by GSK3B [REACH; PMID 30283301]